Organism: Brassica rapa
Source: MapMan bin assignment (PLAZA 5.0)

Route (4):
BraA10t44575Z, BraA08t33728Z, BraA02t05146Z, BraA01t00493Z

Membrane juxtaposition-dependent route (8):
BraA01t00066Z, BraA02t05125Z, BraA03t09889Z, BraA07t29189Z, BraA07t30670Z, BraA07t31392Z, BraA08t34298Z, BraA08t34777Z

Decarboxylase (1):
BraA01t01986Z

MapMan bin: Lipid metabolism > glycerolipid biosynthesis > phosphatidylethanolamine > mitochondrial phosphatidylserine decarboxylation pathway
Identifier: 5.2.4.3
Parent bin: Lipid metabolism > glycerolipid biosynthesis > phosphatidylethanolamine
Child terms with annotated genes: Lipid metabolism > glycerolipid biosynthesis > phosphatidylethanolamine > mitochondrial phosphatidylserine decarboxylation pathway > phosphatidylserine-transfer-dependent route (4); Lipid metabolism > glycerolipid biosynthesis > phosphatidylethanolamine > mitochondrial phosphatidylserine decarboxylation pathway > membrane juxtaposition-dependent route (8); Lipid metabolism > glycerolipid biosynthesis > phosphatidylethanolamine > mitochondrial phosphatidylserine decarboxylation pathway > phosphatidylserine decarboxylase (1)
